Organism: Coniosporium apollinis CBS 100218. Proteins placed by automatic annotation (unreviewed entries).

Member: molybdopterin molybdotransferase (EC 2.10.1.1); molybdopterin adenylyltransferase (EC 2.7.7.75). Genes: W97_00244 (R7YGU1), W97_01665 (R7YKM8)
  adenylyl-molybdopterin + molybdate = Mo-molybdopterin + AMP + H(+) [RHEA:35047]
  molybdopterin + ATP + H(+) = adenylyl-molybdopterin + diphosphate [RHEA:31331]
Member: molybdopterin-synthase adenylyltransferase (EC 2.7.7.80); molybdopterin synthase sulfurtransferase (EC 2.8.1.11). Genes: uba4 (W97_06434, R7YZV8)
  [molybdopterin-synthase sulfur-carrier protein]-C-terminal Gly-Gly + ATP + H(+) = [molybdopterin-synthase sulfur-carrier protein]-C-terminal Gly-Gly-AMP + diphosphate [RHEA:43616]
  [molybdopterin-synthase sulfur-carrier protein]-C-terminal Gly-Gly-AMP + S-sulfanyl-L-cysteinyl-[cysteine desulfurase] + AH2 = [molybdopterin-synthase sulfur-carrier protein]-C-terminal-Gly-aminoethanethioate + L-cysteinyl-[cysteine desulfurase] + A + AMP + 2 H(+) [RHEA:48612]
Member: GTP 3',8-cyclase (EC 4.1.99.22). Genes: W97_09231 (R7Z7P6)
  GTP + AH2 + S-adenosyl-L-methionine = (8S)-3',8-cyclo-7,8-dihydroguanosine 5'-triphosphate + 5'-deoxyadenosine + L-methionine + A + H(+) [RHEA:49576]
Member: cyclic pyranopterin monophosphate synthase (EC 4.6.1.17). Genes: W97_09230 (R7Z701)
  (8S)-3',8-cyclo-7,8-dihydroguanosine 5'-triphosphate = cyclic pyranopterin phosphate + diphosphate [RHEA:49580]
Other members. Genes: cnxG (W97_06629, R7Z330)

Pathway: molybdopterin biosynthesis (cofactor biosynthesis) in Coniosporium apollinis CBS 100218.
